Organism: Kumtagia ephedrae. Proteins placed by automatic annotation (unreviewed entries).

Sub-pathway: 2-oxobutanoate from L-threonine
Step 1 of 1: threonine ammonia-lyase (EC 4.3.1.19). Genes: ilvA (C7I84_05870, A0A2P7SPT1)
  L-threonine = 2-oxobutanoate + NH4(+) [RHEA:22108]

Sub-pathway: 2-oxobutanoate from pyruvate
Step 1 of 3: (R)-citramalate synthase (EC 2.3.3.21). Genes: C7I84_28970 (A0A2P7RIE1)
  pyruvate + acetyl-CoA + H2O = (3R)-citramalate + CoA + H(+) [RHEA:19045]

Sub-pathway: L-isoleucine from 2-oxobutanoate
Step 1 of 4: acetolactate synthase (EC 2.2.1.6). Genes: C7I84_26270 (A0A2P7RR46), C7I84_26285 (A0A2P7RR49)
  2 pyruvate + H(+) = (2S)-2-acetolactate + CO2 [RHEA:25249]
Step 2 of 4: ketol-acid reductoisomerase (NADP(+)) (EC 1.1.1.86); ketol-acid reductoisomerase [NAD(P)(+)] (EC 1.1.1.383). Genes: ilvC (C7I84_22250, A0A2P7S032)
  (2R)-2,3-dihydroxy-3-methylbutanoate + NADP(+) = (2S)-2-acetolactate + NADPH + H(+) [RHEA:22068]
  (2R,3R)-2,3-dihydroxy-3-methylpentanoate + NADP(+) = (S)-2-ethyl-2-hydroxy-3-oxobutanoate + NADPH + H(+) [RHEA:13493]
Step 3 of 4: dihydroxy-acid dehydratase (EC 4.2.1.9). Genes: ilvD (C7I84_03955, A0A2P7SQU5)
  (2R)-2,3-dihydroxy-3-methylbutanoate = 3-methyl-2-oxobutanoate + H2O [RHEA:24809]
  (2R,3R)-2,3-dihydroxy-3-methylpentanoate = (S)-3-methyl-2-oxopentanoate + H2O [RHEA:27694]
Step 4 of 4: branched-chain-amino-acid transaminase (EC 2.6.1.42). Genes: ilvE (C7I84_11430, A0A2P7SDL5)
  L-valine + 2-oxoglutarate = 3-methyl-2-oxobutanoate + L-glutamate [RHEA:24813]
  L-isoleucine + 2-oxoglutarate = (S)-3-methyl-2-oxopentanoate + L-glutamate [RHEA:24801]
  L-leucine + 2-oxoglutarate = 4-methyl-2-oxopentanoate + L-glutamate [RHEA:18321]

Pathway: L-isoleucine biosynthesis (amino-acid biosynthesis) in Kumtagia ephedrae.
